Organism: Arabidopsis thaliana
Source: MapMan bin assignment (MapMan store resource 532)

Genes assigned to this bin (1):
- CYP704B1 (cytochrome P450, family 704, subfamily B, polypeptide 1)

MapMan bin: Cell wall organisation > sporopollenin > biosynthesis > long-chain fatty acid hydroxylase (CYP704B)
Identifier: 21.8.1.8
Parent bin: Cell wall organisation > sporopollenin > biosynthesis
